Organism: Gordonibacter massiliensis (ex Traore et al. 2017). Proteins placed by automatic annotation (unreviewed entries).

Sub-pathway: pyridoxine 5'-phosphate from D-erythrose 4-phosphate
Step 3 of 5: phosphoserine transaminase (EC 2.6.1.52). Genes: serC (H7313_07395, A0A842JJ90)
  O-phospho-L-serine + 2-oxoglutarate = 3-phosphooxypyruvate + L-glutamate [RHEA:14329]
  4-(phosphooxy)-L-threonine + 2-oxoglutarate = (R)-3-hydroxy-2-oxo-4-phosphooxybutanoate + L-glutamate [RHEA:16573]

Pathway: pyridoxine 5'-phosphate biosynthesis (cofactor biosynthesis) in Gordonibacter massiliensis (ex Traore et al. 2017).
